Pathway: Fluorobenzoate degradation - Mycobacterium malmoense
KEGG pathway mmam00364
Organism: Mycobacterium malmoense (Prokaryotes > Bacteria > Actinomycetota > Mycobacterium)
Projected from a reference pathway through KEGG orthologs, so not all of it need apply to this organism.
Class: Metabolism > Xenobiotics biodegradation and metabolism

Reactions:
- 5-Fluoromuconolactone => 2-Maleylacetate. 5-Fluoromuconolactone + H2O <=> 2-Maleylacetate + Hydrofluoric acid (R08120, EC 3.1.1.45). Catalysed by carboxymethylenebutenolidase: K3U93_19230, K3U93_08660, K3U93_13750.
- 4-Fluoromuconolactone => 2-Maleylacetate. 4-Fluoromuconolactone + H2O <=> 2-Maleylacetate + Hydrofluoric acid (R08121, EC 3.1.1.45). Catalysed by carboxymethylenebutenolidase: K3U93_19230, K3U93_08660, K3U93_13750.
